A KEGG organism pathway
Organism: Rickettsiales bacterium Ac37b (Prokaryotes > Bacteria > Alphaproteobacteria > unclassified Rickettsiales)
Genes are placed on KEGG's reference pathway by orthology. The organism may not use every step.

Reaction sequence 1:
1) Pyruvate + Thiamin diphosphate => 2-(alpha-Hydroxyethyl)thiamine diphosphate. Pyruvate + Thiamin diphosphate <=> 2-(alpha-Hydroxyethyl)thiamine diphosphate + CO2 (R00014, EC 1.2.4.1). Catalysed by pyruvate dehydrogenase E1 component subunit alpha: acoA (NOVO_03955); pyruvate dehydrogenase E1 component subunit beta: pdhB (NOVO_03950).
2) 2-(alpha-Hydroxyethyl)thiamine diphosphate + Enzyme N6-(lipoyl)lysine <=> [Dihydrolipoyllysine-residue acetyltransferase] S-acetyldihydrolipoyllysine + Thiamin diphosphate (R03270, EC 1.2.4.1). Catalysed by pyruvate dehydrogenase E1 component subunit alpha: acoA; pyruvate dehydrogenase E1 component subunit beta: pdhB.
3) [Dihydrolipoyllysine-residue acetyltransferase] S-acetyldihydrolipoyllysine <=> Acetyl-CoA + Enzyme N6-(dihydrolipoyl)lysine. Acetyl-CoA + Enzyme N6-(dihydrolipoyl)lysine <=> CoA + [Dihydrolipoyllysine-residue acetyltransferase] S-acetyldihydrolipoyllysine (R02569, EC 2.3.1.12). Catalysed by pyruvate dehydrogenase E2 component (dihydrolipoyllysine-residue acetyltransferase): pdhC (NOVO_03945).
- Alternative to steps 1-3: Pyruvate => Acetyl-CoA. Pyruvate + CoA + NAD+ <=> Acetyl-CoA + CO2 + NADH + H+ (R00209, EC 1.2.1.104). Catalysed by pyruvate dehydrogenase E1 component subunit alpha: acoA; pyruvate dehydrogenase E1 component subunit beta: pdhB; dihydrolipoyl dehydrogenase: lpd (NOVO_03505), lpd3 (NOVO_04620); pyruvate dehydrogenase E2 component (dihydrolipoyllysine-residue acetyltransferase): pdhC.
4) Enzyme N6-(dihydrolipoyl)lysine <=> Enzyme N6-(lipoyl)lysine. Enzyme N6-(dihydrolipoyl)lysine + NAD+ <=> Enzyme N6-(lipoyl)lysine + NADH + H+ (R07618, EC 1.8.1.4). Catalysed by dihydrolipoyl dehydrogenase: lpd, lpd3.

Reaction sequence 2 (genes listed for only part of it):
1) Oxaloacetate => Phosphoenolpyruvate. Reaction R00431 or R00726 or R00341. No gene is listed for this step.
2) Phosphoenolpyruvate <=> 2-Phospho-D-glycerate. 2-Phospho-D-glycerate <=> Phosphoenolpyruvate + H2O (R00658, EC 4.2.1.11). Catalysed by enolase 1/2/3: eno (NOVO_05890).
3) 2-Phospho-D-glycerate <=> 3-Phospho-D-glycerate (R01518, EC 5.4.2.12). Catalysed by 2,3-bisphosphoglycerate-independent phosphoglycerate mutase: gpmI (NOVO_02460).
4) 3-Phospho-D-glycerate <=> 3-Phospho-D-glyceroyl phosphate. ATP + 3-Phospho-D-glycerate <=> ADP + 3-Phospho-D-glyceroyl phosphate (R01512, EC 2.7.2.3). Catalysed by phosphoglycerate kinase: pgk (NOVO_03740).
5) 3-Phospho-D-glyceroyl phosphate <=> D-Glyceraldehyde 3-phosphate. D-Glyceraldehyde 3-phosphate + Orthophosphate + NAD+ <=> 3-Phospho-D-glyceroyl phosphate + NADH + H+ (R01061, EC 1.2.1.12). Catalysed by glyceraldehyde 3-phosphate dehydrogenase (phosphorylating): gap (NOVO_03745).
6) D-Glyceraldehyde 3-phosphate <=> Glycerone phosphate (R01015, EC 5.3.1.1). Catalysed by triosephosphate isomerase (TIM): tpiA (NOVO_02285).
7) Glycerone phosphate + D-Glyceraldehyde 3-phosphate <=> D-Fructose 1,6-bisphosphate. D-Fructose 1,6-bisphosphate <=> Glycerone phosphate + D-Glyceraldehyde 3-phosphate (R01068, EC 4.1.2.13). Catalysed by fructose-bisphosphate aldolase, class I: fbaB (NOVO_02510).
8) D-Fructose 1,6-bisphosphate => D-Fructose 6-phosphate. D-Fructose 1,6-bisphosphate + H2O <=> D-Fructose 6-phosphate + Orthophosphate (R00762, EC 3.1.3.11). Catalysed by fructose-1,6-bisphosphatase II / sedoheptulose-1,7-bisphosphatase: glpX (NOVO_02410).

Further reactions:
- alpha-D-Glucose 6-phosphate <=> D-Fructose 6-phosphate (R13199, EC 5.3.1.9). Catalysed by glucose-6-phosphate isomerase: pgi (NOVO_04745).
- alpha-D-Glucose 6-phosphate <=> beta-D-Glucose 6-phosphate (R02739, EC 5.3.1.9). Catalysed by glucose-6-phosphate isomerase: pgi.
- alpha-D-Glucose 6-phosphate <=> beta-D-Fructose 6-phosphate (R02740, EC 5.3.1.9). Catalysed by glucose-6-phosphate isomerase: pgi.
- Pyruvate <=> Phosphoenolpyruvate. ATP + Pyruvate + Orthophosphate <=> AMP + Phosphoenolpyruvate + Diphosphate (R00206, EC 2.7.9.1). Catalysed by pyruvate, orthophosphate dikinase: ppdK (NOVO_06880).

The pathway described above: Glycolysis / Gluconeogenesis - Rickettsiales bacterium Ac37b
KEGG pathway rbt00010
Class: Metabolism > Carbohydrate metabolism

Modules complete in this genome:
- Pyruvate oxidation, pyruvate => acetyl-CoA (M00307)
